# Protein modification > lipidation > glycophosphatidylinositol (GPI) anchor addition > GPI transamidase complex

Organism: Petunia axillaris
Source: MapMan bin assignment (PLAZA 5.0)

Protein modification > lipidation > glycophosphatidylinositol (GPI) anchor addition > GPI transamidase complex > component PIG-K (1):
Peaxi162Scf00035g03127

Protein modification > lipidation > glycophosphatidylinositol (GPI) anchor addition > GPI transamidase complex > component PIG-S (1):
Peaxi162Scf00238g00217

Protein modification > lipidation > glycophosphatidylinositol (GPI) anchor addition > GPI transamidase complex > component PIG-T (1):
Peaxi162Scf00398g00089

Protein modification > lipidation > glycophosphatidylinositol (GPI) anchor addition > GPI transamidase complex > component PIG-U (1):
Peaxi162Scf00714g00528

Protein modification > lipidation > glycophosphatidylinositol (GPI) anchor addition > GPI transamidase complex > component GAA1 (1):
Peaxi162Scf00080g00117

Identifier: 18.3.4.2
Parent bin: Protein modification > lipidation > glycophosphatidylinositol (GPI) anchor addition
Child terms with annotated genes: Protein modification > lipidation > glycophosphatidylinositol (GPI) anchor addition > GPI transamidase complex > component PIG-K (1); Protein modification > lipidation > glycophosphatidylinositol (GPI) anchor addition > GPI transamidase complex > component PIG-S (1); Protein modification > lipidation > glycophosphatidylinositol (GPI) anchor addition > GPI transamidase complex > component PIG-T (1); Protein modification > lipidation > glycophosphatidylinositol (GPI) anchor addition > GPI transamidase complex > component PIG-U (1); Protein modification > lipidation > glycophosphatidylinositol (GPI) anchor addition > GPI transamidase complex > component GAA1 (1)
